Protein lipoylation via exogenous pathway in Caligus rogercresseyi

Class: Protein modification. Proteins placed by automatic annotation (unreviewed entries).

Other members. Genes: LIPB (C1BNT9)
